Selenocysteinyl-tRNA(Sec) biosynthesis in Candidatus Filomicrobium marinum

Class: Aminoacyl-tRNA biosynthesis. Proteins placed by automatic annotation (unreviewed entries).

Sub-pathway: L-seryl-tRNA(Sec) from L-serine and tRNA(Sec)
Step 1 of 1: serine--tRNA ligase (EC 6.1.1.11). Genes: serS (YBN1229_v1_2609, A0A0D6JGX6)
  tRNA(Ser) + L-serine + ATP = L-seryl-tRNA(Ser) + AMP + diphosphate + H(+) [RHEA:12292]
  tRNA(Sec) + L-serine + ATP = L-seryl-tRNA(Sec) + AMP + diphosphate + H(+) [RHEA:42580]
